Organism: Lophium mytilinum. Proteins placed by automatic annotation (unreviewed entries).

Sub-pathway: (S)-3-hydroxy-3-methylglutaryl-CoA from 3-isovaleryl-CoA
Step 2 of 3: methylcrotonoyl-CoA carboxylase (EC 6.4.1.4). Genes: BU16DRAFT_529196 (A0A6A6QL16)
  3-methylbut-2-enoyl-CoA + hydrogencarbonate + ATP = 3-methyl-(2E)-glutaconyl-CoA + ADP + phosphate + H(+) [RHEA:13589]

Not placed at a step:
Member: propionyl-CoA carboxylase (EC 6.4.1.3). Genes: BU16DRAFT_527554 (A0A6A6QRS9)
  butanoyl-CoA + hydrogencarbonate + ATP = (2S)-ethylmalonyl-CoA + ADP + phosphate + H(+) [RHEA:59520]
  propanoyl-CoA + hydrogencarbonate + ATP = (S)-methylmalonyl-CoA + ADP + phosphate + H(+) [RHEA:23720]

Pathway: L-leucine degradation (amino-acid degradation) in Lophium mytilinum.
